Pathway: Glyoxylate and dicarboxylate metabolism - Altererythrobacter rubellus
KEGG pathway arue00630
Organism: Altererythrobacter rubellus (Prokaryotes > Bacteria > Alphaproteobacteria > Altererythrobacter)
Projected from a reference pathway through KEGG orthologs, so not all of it need apply to this organism.
Class: Metabolism > Carbohydrate metabolism

## Glyoxylate cycle (module M00012, complete in this genome)
Step 1: Acetyl-CoA + Oxaloacetate <=> Citrate. Citrate + CoA <=> Acetyl-CoA + H2O + Oxaloacetate (R00351, EC 2.3.3.1). Catalysed by citrate synthase: QQX03_07390.
Step 2: Citrate <=> cis-Aconitate. Citrate <=> cis-Aconitate + H2O (R01325, EC 4.2.1.3). Catalysed by aconitate hydratase A / 2-methylisocitrate dehydratase: acnA (QQX03_11365).
Step 3: cis-Aconitate <=> Isocitrate. Isocitrate <=> cis-Aconitate + H2O (R01900, EC 4.2.1.3). Catalysed by aconitate hydratase A / 2-methylisocitrate dehydratase: acnA.
Step 4: Isocitrate => Glyoxylate. Isocitrate <=> Succinate + Glyoxylate (R00479, EC 4.1.3.1). Catalysed by isocitrate/methylisocitrate lyase: QQX03_08500.
Step 5: Acetyl-CoA + Glyoxylate <=> (S)-Malate. (S)-Malate + CoA <=> Acetyl-CoA + H2O + Glyoxylate (R00472, EC 2.3.3.9). Catalysed by malate synthase: QQX03_04930.
Step 6: (S)-Malate <=> Oxaloacetate. (S)-Malate + NAD+ <=> Oxaloacetate + NADH + H+ (R00342, EC 1.1.1.37). Catalysed by malate dehydrogenase: mdh (QQX03_05730).

## Propanoyl-CoA metabolism, propanoyl-CoA => succinyl-CoA (module M00741, complete in this genome)
Step 1: Propanoyl-CoA => (S)-Methylmalonyl-CoA. ATP + Propanoyl-CoA + HCO3- <=> ADP + Orthophosphate + (S)-Methylmalonyl-CoA (R01859, EC 6.4.1.3). Catalysed by propionyl-CoA carboxylase alpha subunit: QQX03_08855; propionyl-CoA carboxylase beta subunit: QQX03_08885.
Step 2: (S)-Methylmalonyl-CoA => (R)-Methylmalonyl-CoA. (R)-Methylmalonyl-CoA <=> (S)-Methylmalonyl-CoA (R02765, EC 5.1.99.1). Catalysed by methylmalonyl-CoA/ethylmalonyl-CoA epimerase: mce (QQX03_08870).
Step 3: (R)-Methylmalonyl-CoA <=> Succinyl-CoA (R00833, EC 5.4.99.2). Catalysed by methylmalonyl-CoA mutase: scpA (QQX03_08860).

## Further reactions
  Acetyl-CoA => Acetoacetyl-CoA. 2 Acetyl-CoA <=> CoA + Acetoacetyl-CoA (R00238, EC 2.3.1.9). Catalysed by acetyl-CoA C-acetyltransferase: QQX03_01000, QQX03_01050, QQX03_04675, QQX03_04680, QQX03_07240, QQX03_10295.
  Acetoacetyl-CoA => (R)-3-Hydroxybutanoyl-CoA. (R)-3-Hydroxybutanoyl-CoA + NADP+ <=> Acetoacetyl-CoA + NADPH + H+ (R01977, EC 1.1.1.36). Catalysed by acetoacetyl-CoA reductase: phbB (QQX03_01135).
  (2S)-Ethylmalonyl-CoA <=> (2R)-Ethylmalonyl-CoA (R09979, EC 5.1.99.1). Catalysed by methylmalonyl-CoA/ethylmalonyl-CoA epimerase: mce.
  2-Phosphoglycolate => Glycolate. 2-Phosphoglycolate + H2O <=> Glycolate + Orthophosphate (R01334, EC 3.1.3.18). Catalysed by phosphoglycolate phosphatase: QQX03_05020, QQX03_10385.
  Glycine => L-Serine. 5,10-Methylenetetrahydrofolate + Glycine + H2O <=> Tetrahydrofolate + L-Serine (R00945, EC 2.1.2.1). Catalysed by glycine hydroxymethyltransferase: glyA (QQX03_08225).
  Hydroxypyruvate => D-Glycerate. D-Glycerate + NAD+ <=> Hydroxypyruvate + NADH + H+ (R01388, EC 1.1.1.26). Catalysed by glyoxylate reductase: QQX03_07225.
  Glycine => Ammonia. Glycine + Tetrahydrofolate + NAD+ <=> 5,10-Methylenetetrahydrofolate + Ammonia + CO2 + NADH + H+ (R01221, EC 1.4.1.27). Catalysed by glycine cleavage system P protein (glycine dehydrogenase) subunit 1: gcvPA (QQX03_00480); glycine cleavage system P protein (glycine dehydrogenase) subunit 2: gcvPB (QQX03_00475); dihydrolipoyl dehydrogenase: lpdA (QQX03_05705), lpdA (QQX03_07815); glycine cleavage system T protein (aminomethyltransferase): gcvT (QQX03_00490); glycine cleavage system H protein: gcvH (QQX03_00485).
  Glycolate <=> Glyoxylate. Glycolate + NAD+ <=> Glyoxylate + NADH + H+ (R00717, EC 1.1.1.26). Catalysed by glyoxylate reductase: QQX03_07225.
  L-Glutamate => L-Glutamine. ATP + L-Glutamate + Ammonia <=> ADP + Orthophosphate + L-Glutamine (R00253, EC 6.3.1.2). Catalysed by glutamine synthetase: glnA (QQX03_10135).
  Acetate => Acetyl-CoA. ATP + Acetate + CoA <=> AMP + Diphosphate + Acetyl-CoA (R00235, EC 6.2.1.1). Catalysed by acetyl-CoA synthetase: acs (QQX03_04710).
  4-Hydroxy-2-oxoglutarate <=> Pyruvate + Glyoxylate (R00470, EC 4.1.3.42). Catalysed by 2-dehydro-3-deoxyphosphogluconate aldolase / (4S)-4-hydroxy-2-oxoglutarate aldolase: eda (QQX03_10690).
  N-Formylderivatives => Formate. 10-Formyltetrahydrofolate + H2O <=> Formate + Tetrahydrofolate (R00944, EC 3.5.1.10). Catalysed by formyltetrahydrofolate deformylase: purU (QQX03_03410).
  N-Formylderivatives => Formate. L-Formylkynurenine + H2O <=> Formate + L-Kynurenine (R01959, EC 3.5.1.9). Catalysed by arylformamidase: kynB (QQX03_03100).

## Compounds on the reference map, across all species
Oxygen; CO2; Ammonia; Pyruvate; Acetyl-CoA; L-Glutamate; 2-Oxoglutarate; Hydrogen peroxide; Acetate; Oxaloacetate; Glycine; Succinate; Glyoxylate; Formate; L-Glutamine; L-Serine; Succinyl-CoA; Propanoyl-CoA; Glycerone phosphate; Butanoyl-CoA; (S)-Malate; Citrate; Glycolate; Hydroxypyruvate; 3-Phospho-D-glycerate; Oxalate; D-Glycerate; Glycolaldehyde; Isocitrate; Oxalyl-CoA; Acetoacetyl-CoA; cis-Aconitate; meso-Tartaric acid; 2-Phospho-D-glycerate; (S)-Methylmalonyl-CoA; Formyl-CoA; Crotonoyl-CoA; Pentanoyl-CoA; (R,R)-Tartaric acid; Dihydroxyfumarate; 2-Phosphoglycolate; 4-Hydroxy-2-oxoglutarate; 2-Hydroxy-3-oxopropanoate; D-Ribulose 1,5-bisphosphate; (R)-Methylmalonyl-CoA; Ethylene glycol; Mesaconate; 3-Ethylmalate; 3-Oxalomalate; 3-Propylmalate; Formyl phosphate; 2-Hydroxy-3-oxoadipate; 2-Hydroxy-3-oxosuccinate; trans-2,3-Epoxysuccinate; (R)-3-Hydroxybutanoyl-CoA; L-threo-3-Methylaspartate; L-Malyl-CoA; L-erythro-3-Methylmalyl-CoA; 2-Methylfumaryl-CoA; N-Formylderivatives; (2S)-Ethylmalonyl-CoA; (2S)-Methylsuccinyl-CoA; (2R)-Ethylmalonyl-CoA; D-Ribulose 1-phosphate

## Modules complete in this genome
  Glyoxylate cycle (M00012)
  Propanoyl-CoA metabolism, propanoyl-CoA => succinyl-CoA (M00741)
  Glycine cleavage system (M00621)

## Related pathways
  Glycolysis / Gluconeogenesis; Citrate cycle (TCA cycle); Pentose phosphate pathway; Ascorbate and aldarate metabolism; Fatty acid degradation; Purine metabolism; Alanine, aspartate and glutamate metabolism; Glycine, serine and threonine metabolism; Pyruvate metabolism; Carbon fixation by Calvin cycle; Vitamin B6 metabolism; Nitrogen metabolism
